One subsystem of Gut microbiome atlas model msp_0310, a genome-scale metabolic model of Barnesiella sp. An22 (metagenomic species pangenome msp_0310): 3 reactions.
The model file names no subsystems; reactions are grouped by the subsystem or pathway that their identifiers have in BiGG, VMH, KEGG or MetaCyc, so a group may be only a fragment of its pathway.

reaction | equation | compartment | EC | gene rule | PMID
myo-Inositol 1-phosphate phosphahydrolase | H2O + Inositol 1-phosphate => Phosphate + H+ + L-Inositol | cytosol | 3.1.3.25 | - | -
myo-Inositol 4-phosphate phosphahydrolase | H2O + Inositol 4-phosphate => Phosphate + H+ + L-Inositol | cytosol | 3.1.3.25 | - | -
ATP:1-Phosphatidyl-1D-myo-inositol 4-phosphotransferase | ATP + 1-Phosphatidyl-myo-inositol => ADP + Phosphatidylinositol 4-phosphate | cytosol | 2.7.1.67 | - | -

Subsystem: Inositol phosphate metabolism